EMBL GEMs Ensifer adhaerens Casida A: Murein Biosynthesis
Organism: Ensifer adhaerens Casida A
12 reactions and 10 genes.
The model file names no subsystems; reactions are grouped by the subsystem or pathway that their identifiers have in BiGG, VMH, KEGG or MetaCyc, so a group may be only a fragment of its pathway.

1. N-Acetylneuraminate pyruvate-lyase, EC 2.5.1.56
   N-Acetyl-D-mannosamine + H2O + Phosphoenolpyruvate → N-Acetylneuraminate + Phosphate  (cytosol)
   Genes: FA04_RS24365

2. Murein D,D-carboxypeptidase (murein5p3p) (periplasm), EC 3.4.16.4
   H2O + Two linked disacharide pentapeptide and tripeptide murein units (uncrosslinked, middle of chain) → D-Alanine + Two linked disacharide tetrapeptide and tripeptide murein units (uncrosslinked, middle of chain)  (periplasm)
   Genes: FA04_RS08820 or FA04_RS07360 or FA04_RS02625

3. Murein polymerizing transglycosylase
   2 Undecaprenyl-diphospho-N-acetylmuramoyl-(N-acetylglucosamine)-L-ala-D-glu-meso-2,6-diaminopimeloyl-D-ala-D-ala [cytosol] → 2 H+ [cytosol] + 2 Undecaprenyl diphosphate [cytosol] + Two linked disacharide pentapeptide murein units (uncrosslinked, middle of chain) [periplasm]
   Genes: FA04_RS10980 or FA04_RS05355 or pbpC or FA04_RS18445 or (murJ and pbpC)

4. Murein crosslinking transpeptidase 1A:(A2pm->D-ala) (periplasm)
   Two linked disacharide pentapeptide murein units (uncrosslinked, middle of chain) → D-Alanine + Two disacharide linked murein units, pentapeptide crosslinked tetrapeptide (A2pm->D-ala) (middle of chain)  (periplasm)

5. Murein D,D-carboxypeptidase (murein5px4p) (periplasm), EC 3.4.16.4
   H2O + Two disacharide linked murein units, pentapeptide crosslinked tetrapeptide (A2pm->D-ala) (middle of chain) → D-Alanine + Two disacharide linked murein units, tetrapeptide corsslinked tetrapeptide (A2pm->D-ala) (middle of chain)  (periplasm)
   Genes: FA04_RS08820 or FA04_RS07360 or FA04_RS02625

6. Murein crosslinking transpeptidase 1B:(A2pm->A2pm) (periplasm)
   Two linked disacharide pentapeptide murein units (uncrosslinked, middle of chain) → D-Alanyl-D-alanine + Two disacharide linked murein units, pentapeptide corsslinked tripeptide (A2pm->A2pm) (middle of chain)  (periplasm)

7. Murein L,D-carboxypeptidase (murein5px3p) (periplasm), EC 3.4.17.13
   H2O + Two disacharide linked murein units, pentapeptide corsslinked tripeptide (A2pm->A2pm) (middle of chain) → D-Alanyl-D-alanine + Two disacharide linked murein units, tripeptide crosslinked tripeptide (A2pm->A2pm) (middle of chain)  (periplasm)

8. Murein D,D-carboxypeptidase (murein5p5p) (periplasm), EC 3.4.16.4
   H2O + Two linked disacharide pentapeptide murein units (uncrosslinked, middle of chain) → D-Alanine + Two linked disacharide pentapeptide and tetrapeptide murein units (uncrosslinked, middle of chain)  (periplasm)
   Genes: FA04_RS08820 or FA04_RS07360 or FA04_RS02625

9. Murein D,D-carboxypeptidase (murein5p4p) (periplasm), EC 3.4.16.4
   H2O + Two linked disacharide pentapeptide and tetrapeptide murein units (uncrosslinked, middle of chain) → D-Alanine + Two linked disacharide tetrapeptide murein units (uncrosslinked, middle of chain)  (periplasm)
   Genes: FA04_RS08820 or FA04_RS07360 or FA04_RS02625

10. Murein polymerizing transglycosylase 2 (three linked units)
   Undecaprenyl-diphospho-N-acetylmuramoyl-(N-acetylglucosamine)-L-ala-D-glu-meso-2,6-diaminopimeloyl-D-ala-D-ala [cytosol] + Two linked disacharide pentapeptide murein units (uncrosslinked, middle of chain) [periplasm] → H+ [cytosol] + Undecaprenyl diphosphate [cytosol] + Three linked disacharide pentapeptide murein units (uncrosslinked, middle of chain) [periplasm]
   Genes: pbpC or mtgA or (murJ and pbpC)

11. Murein crosslinking transpeptidase 1A:(A2pm->D-ala) (periplasm)
   Three linked disacharide pentapeptide murein units (uncrosslinked, middle of chain) → 2 D-Alanine + Three disacharide linked murein units (pentapeptide crosslinked tetrapeptide (A2pm->D-ala) tetrapeptide corsslinked tetrapeptide (A2pm->D-ala)) (middle of chain)  (periplasm)

12. Murein D,D-carboxypeptidase (murein5px4px4p) (periplasm), EC 3.4.16.4
   H2O + Three disacharide linked murein units (pentapeptide crosslinked tetrapeptide (A2pm->D-ala) tetrapeptide corsslinked tetrapeptide (A2pm->D-ala)) (middle of chain) → D-Alanine + Three disacharide linked murein units (tetrapeptide crosslinked tetrapeptide (A2pm->D-ala) & tetrapeptide corsslinked tetrapeptide (A2pm->D-ala)) (middle of chain)  (periplasm)
   Genes: FA04_RS08820 or FA04_RS07360 or FA04_RS02625